Pathway: Valine, leucine and isoleucine degradation - Limulus polyphemus (Atlantic horseshoe crab)
KEGG pathway lpol00280
Organism: Limulus polyphemus (Atlantic horseshoe crab) (Eukaryotes > Animals > other Arthropods > Chelicerates)
Genes are placed on KEGG's reference pathway by orthology. The organism may not use every step.
Class: Metabolism > Amino acid metabolism

## Leucine degradation, leucine => acetoacetate + acetyl-CoA (module M00036, complete in this genome)
1. L-Leucine <=> 4-Methyl-2-oxopentanoate. L-Leucine + 2-Oxoglutarate <=> 4-Methyl-2-oxopentanoate + L-Glutamate (R01090, EC 2.6.1.42). Catalysed by branched-chain amino acid aminotransferase: Bcat (106463006).
2. 4-Methyl-2-oxopentanoate + Enzyme N6-(lipoyl)lysine => [Dihydrolipoyllysine-residue (2-methylpropanoyl)transferase] S-(3-methylbutanoyl)dihydrolipoyllysine. 4-Methyl-2-oxopentanoate + Thiamin diphosphate <=> 3-Methyl-1-hydroxybutyl-ThPP + CO2 (R07601, EC 1.2.4.4). Catalysed by 2-oxoisovalerate dehydrogenase E1 component subunit alpha: BckdhA (106474580); 2-oxoisovalerate dehydrogenase E1 component subunit beta: BckdhB (106462946). Then: 3-Methyl-1-hydroxybutyl-ThPP + Enzyme N6-(lipoyl)lysine <=> [Dihydrolipoyllysine-residue (2-methylpropanoyl)transferase] S-(3-methylbutanoyl)dihydrolipoyllysine + Thiamin diphosphate (R07602, EC 1.2.4.4). Catalysed by 2-oxoisovalerate dehydrogenase E1 component subunit alpha: BckdhA; 2-oxoisovalerate dehydrogenase E1 component subunit beta: BckdhB.
3. [Dihydrolipoyllysine-residue (2-methylpropanoyl)transferase] S-(3-methylbutanoyl)dihydrolipoyllysine => 3-Methylbutanoyl-CoA + Enzyme N6-(dihydrolipoyl)lysine. 3-Methylbutanoyl-CoA + Enzyme N6-(dihydrolipoyl)lysine <=> CoA + [Dihydrolipoyllysine-residue (2-methylpropanoyl)transferase] S-(3-methylbutanoyl)dihydrolipoyllysine (R04097, EC 2.3.1.168). Catalysed by 2-oxoisovalerate dehydrogenase E2 component (dihydrolipoyl transacylase): Dbct (106461136).
4. Enzyme N6-(dihydrolipoyl)lysine => Enzyme N6-(lipoyl)lysine. Enzyme N6-(dihydrolipoyl)lysine + NAD+ <=> Enzyme N6-(lipoyl)lysine + NADH + H+ (R07618, EC 1.8.1.4). Catalysed by dihydrolipoyl dehydrogenase: 106471485.
5. From the product of step 3: 3-Methylbutanoyl-CoA => 3-Methylcrotonyl-CoA. 3-Methylbutanoyl-CoA + FAD <=> 3-Methylcrotonyl-CoA + FADH2 (R04095, EC 1.3.8.4, 1.3.8.7). Catalysed by acyl-CoA dehydrogenase: 106464782, 106471730; isovaleryl-CoA dehydrogenase: 106460735.
6. 3-Methylcrotonyl-CoA => 3-Methylglutaconyl-CoA. ATP + 3-Methylcrotonyl-CoA + HCO3- <=> ADP + Orthophosphate + 3-Methylglutaconyl-CoA (R04138, EC 6.4.1.4). Catalysed by 3-methylcrotonyl-CoA carboxylase alpha subunit: Mccc1 (106461301); 3-methylcrotonyl-CoA carboxylase beta subunit: Mccc2 (106458415), 106465706.
7. 3-Methylglutaconyl-CoA <=> (S)-3-Hydroxy-3-methylglutaryl-CoA. (S)-3-Hydroxy-3-methylglutaryl-CoA <=> 3-Methylglutaconyl-CoA + H2O (R02085, EC 4.2.1.18). Catalysed by methylglutaconyl-CoA hydratase: 106457142.
8. (S)-3-Hydroxy-3-methylglutaryl-CoA => Acetoacetate. (S)-3-Hydroxy-3-methylglutaryl-CoA <=> Acetyl-CoA + Acetoacetate (R01360, EC 4.1.3.4). Catalysed by hydroxymethylglutaryl-CoA lyase: 106474118.

## Propanoyl-CoA metabolism, propanoyl-CoA => succinyl-CoA (module M00741, complete in this genome)
1. Propanoyl-CoA => (S)-Methylmalonyl-CoA. ATP + Propanoyl-CoA + HCO3- <=> ADP + Orthophosphate + (S)-Methylmalonyl-CoA (R01859, EC 6.4.1.3). Catalysed by propionyl-CoA carboxylase alpha subunit: 106462815; propionyl-CoA carboxylase beta subunit: 106471478.
2. (S)-Methylmalonyl-CoA <=> (R)-Methylmalonyl-CoA. (R)-Methylmalonyl-CoA <=> (S)-Methylmalonyl-CoA (R02765, EC 5.1.99.1). Catalysed by methylmalonyl-CoA/ethylmalonyl-CoA epimerase: 106473384.
3. (R)-Methylmalonyl-CoA <=> Succinyl-CoA (R00833, EC 5.4.99.2). Catalysed by methylmalonyl-CoA mutase: 106475200.

## Further reactions
* 3-Methyl-2-oxobutanoic acid + Thiamin diphosphate => 2-Methyl-1-hydroxypropyl-ThPP. 3-Methyl-2-oxobutanoic acid + Thiamin diphosphate <=> 2-Methyl-1-hydroxypropyl-ThPP + CO2 (R07599, EC 1.2.4.4). Catalysed by 2-oxoisovalerate dehydrogenase E1 component subunit alpha: BckdhA; 2-oxoisovalerate dehydrogenase E1 component subunit beta: BckdhB.
* 2-Methyl-1-hydroxypropyl-ThPP + Enzyme N6-(lipoyl)lysine <=> [Dihydrolipoyllysine-residue (2-methylpropanoyl)transferase] S-(2-methylpropanoyl)dihydrolipoyllysine + Thiamin diphosphate (R07600, EC 1.2.4.4). Catalysed by 2-oxoisovalerate dehydrogenase E1 component subunit alpha: BckdhA; 2-oxoisovalerate dehydrogenase E1 component subunit beta: BckdhB.
* (S)-3-Methyl-2-oxopentanoic acid + Thiamin diphosphate => 2-Methyl-1-hydroxybutyl-ThPP. (S)-3-Methyl-2-oxopentanoic acid + Thiamin diphosphate <=> 2-Methyl-1-hydroxybutyl-ThPP + CO2 (R07603, EC 1.2.4.4). Catalysed by 2-oxoisovalerate dehydrogenase E1 component subunit alpha: BckdhA; 2-oxoisovalerate dehydrogenase E1 component subunit beta: BckdhB.
* Enzyme N6-(lipoyl)lysine + 2-Methyl-1-hydroxybutyl-ThPP => [Dihydrolipoyllysine-residue (2-methylpropanoyl)transferase] S-(2-methylbutanoyl)dihydrolipoyllysine + Thiamin diphosphate. 2-Methyl-1-hydroxybutyl-ThPP + Enzyme N6-(lipoyl)lysine <=> [Dihydrolipoyllysine-residue (2-methylpropanoyl)transferase] S-(2-methylbutanoyl)dihydrolipoyllysine + Thiamin diphosphate (R07604, EC 1.2.4.4). Catalysed by 2-oxoisovalerate dehydrogenase E1 component subunit alpha: BckdhA; 2-oxoisovalerate dehydrogenase E1 component subunit beta: BckdhB.
* [Dihydrolipoyllysine-residue (2-methylpropanoyl)transferase] S-(2-methylbutanoyl)dihydrolipoyllysine => (S)-2-Methylbutanoyl-CoA + Enzyme N6-(dihydrolipoyl)lysine. (S)-2-Methylbutanoyl-CoA + Enzyme N6-(dihydrolipoyl)lysine <=> CoA + [Dihydrolipoyllysine-residue (2-methylpropanoyl)transferase] S-(2-methylbutanoyl)dihydrolipoyllysine (R03174, EC 2.3.1.168). Catalysed by 2-oxoisovalerate dehydrogenase E2 component (dihydrolipoyl transacylase): Dbct.
* (S)-2-Methylbutanoyl-CoA => 2-Methylbut-2-enoyl-CoA. (S)-2-Methylbutanoyl-CoA + Acceptor <=> 2-Methylbut-2-enoyl-CoA + Reduced acceptor (R03172, EC 1.3.8.1, 1.3.8.7). Catalysed by butyryl-CoA dehydrogenase: 106474337; acyl-CoA dehydrogenase: 106464782, 106471730.
* 2-Methylbut-2-enoyl-CoA => (2S,3S)-3-Hydroxy-2-methylbutanoyl-CoA. (2S,3S)-3-Hydroxy-2-methylbutanoyl-CoA <=> 2-Methylbut-2-enoyl-CoA + H2O (R04204, EC 4.2.1.17). Catalysed by enoyl-CoA hydratase: 106464486; enoyl-CoA hydratase / long-chain 3-hydroxyacyl-CoA dehydrogenase: Mtpalpha (106465418).
* (2S,3S)-3-Hydroxy-2-methylbutanoyl-CoA <=> 2-Methylacetoacetyl-CoA. (2S,3S)-3-Hydroxy-2-methylbutanoyl-CoA + NAD+ <=> 2-Methylacetoacetyl-CoA + NADH + H+ (R04203, EC 1.1.1.178, 1.1.1.35). Catalysed by 3-hydroxyacyl-CoA dehydrogenase: 106464795; 3-hydroxyacyl-CoA dehydrogenase / 3-hydroxy-2-methylbutyryl-CoA dehydrogenase: scu (106462667).
* 2-Methylacetoacetyl-CoA => Propanoyl-CoA + Acetyl-CoA. Propanoyl-CoA + Acetyl-CoA <=> CoA + 2-Methylacetoacetyl-CoA (R00927, EC 2.3.1.16). Catalysed by acetyl-CoA acyltransferase 2: yip2 (106471585); acetyl-CoA acyltransferase: Mtpbeta (106465415).
* Acetyl-CoA <=> Acetoacetyl-CoA. 2 Acetyl-CoA <=> CoA + Acetoacetyl-CoA (R00238, EC 2.3.1.16, 2.3.1.9). Catalysed by acetyl-CoA C-acetyltransferase: 106461099, 106467774, 106470207; acetyl-CoA acyltransferase 2: yip2; acetyl-CoA acyltransferase: Mtpbeta.
* Acetyl-CoA + Acetoacetyl-CoA => (S)-3-Hydroxy-3-methylglutaryl-CoA. (S)-3-Hydroxy-3-methylglutaryl-CoA + CoA <=> Acetyl-CoA + H2O + Acetoacetyl-CoA (R01978, EC 2.3.3.10). Catalysed by hydroxymethylglutaryl-CoA synthase: 106464649, 106474947.
* [Dihydrolipoyllysine-residue (2-methylpropanoyl)transferase] S-(2-methylpropanoyl)dihydrolipoyllysine => 2-Methylpropanoyl-CoA + Enzyme N6-(dihydrolipoyl)lysine. 2-Methylpropanoyl-CoA + Enzyme N6-(dihydrolipoyl)lysine <=> CoA + [Dihydrolipoyllysine-residue (2-methylpropanoyl)transferase] S-(2-methylpropanoyl)dihydrolipoyllysine (R02662, EC 2.3.1.168). Catalysed by 2-oxoisovalerate dehydrogenase E2 component (dihydrolipoyl transacylase): Dbct.
* 2-Methylpropanoyl-CoA => 2-Methylprop-2-enoyl-CoA. 2-Methylpropanoyl-CoA + Acceptor <=> 2-Methylprop-2-enoyl-CoA + Reduced acceptor (R02661, EC 1.3.8.1, 1.3.8.7, 1.3.99.-). Catalysed by butyryl-CoA dehydrogenase: 106474337; acyl-CoA dehydrogenase: 106464782, 106471730; isobutyryl-CoA dehydrogenase: 106457399.
* 2-Methylprop-2-enoyl-CoA => (S)-3-Hydroxyisobutyryl-CoA. 2-Methylprop-2-enoyl-CoA + H2O <=> (S)-3-Hydroxyisobutyryl-CoA (R04224, EC 4.2.1.17). Catalysed by enoyl-CoA hydratase: 106464486; enoyl-CoA hydratase / long-chain 3-hydroxyacyl-CoA dehydrogenase: Mtpalpha.
* (S)-3-Hydroxyisobutyryl-CoA => (S)-3-Hydroxyisobutyrate. (S)-3-Hydroxyisobutyryl-CoA + H2O <=> CoA + (S)-3-Hydroxyisobutyrate (R05064, EC 3.1.2.4). Catalysed by 3-hydroxyisobutyryl-CoA hydrolase: Hibch (106468183), 106473020.
* (S)-3-Hydroxyisobutyrate <=> (S)-Methylmalonate semialdehyde. (S)-3-Hydroxyisobutyrate + NAD+ <=> (S)-Methylmalonate semialdehyde + NADH + H+ (R05066, EC 1.1.1.31). Catalysed by 3-hydroxyisobutyrate dehydrogenase: 106472453.
* (S)-Methylmalonate semialdehyde => Methylmalonate. (S)-Methylmalonate semialdehyde + NAD+ + H2O <=> Methylmalonate + NADH + H+ (R03869, EC 1.2.1.3). Catalysed by aldehyde dehydrogenase (NAD+): 106461066, 106468487, 106477771; aldehyde dehydrogenase family 9 member A1: 106468030; aldehyde dehydrogenase family 7 member A1: Aldh7A1 (106464638).
* Methylmalonate => (R)-Methylmalonyl-CoA. Methylmalonate + CoA + ATP <=> (R)-Methylmalonyl-CoA + AMP + Diphosphate (R03383, EC 6.2.1.-). Catalysed by malonyl-CoA/methylmalonyl-CoA synthetase: Acsf3 (106465128).
* 3-Methylcrotonyl-CoA <=> 3-Hydroxyisovaleryl-CoA. 3-Hydroxyisovaleryl-CoA <=> 3-Methylcrotonyl-CoA + H2O (R04137, EC 4.2.1.17). Catalysed by enoyl-CoA hydratase: 106464486; enoyl-CoA hydratase / long-chain 3-hydroxyacyl-CoA dehydrogenase: Mtpalpha.
* Acetoacetate <=> Acetoacetyl-CoA. Succinyl-CoA + Acetoacetate <=> Succinate + Acetoacetyl-CoA (R00410, EC 2.8.3.5). Catalysed by 3-oxoacid CoA-transferase: SCOT (106458189).
* Acetoacetate => Acetoacetyl-CoA. ATP + Acetoacetate + CoA <=> AMP + Diphosphate + Acetoacetyl-CoA (R01357, EC 6.2.1.16). Catalysed by acetoacetyl-CoA synthetase: 106462732.
* L-Valine <=> 3-Methyl-2-oxobutanoic acid. L-Valine + 2-Oxoglutarate <=> 3-Methyl-2-oxobutanoic acid + L-Glutamate (R01214, EC 2.6.1.42). Catalysed by branched-chain amino acid aminotransferase: Bcat.
* (R)-3-Amino-2-methylpropanoate <=> 2-Methyl-3-oxopropanoate. (R)-3-Amino-2-methylpropanoate + Pyruvate <=> 2-Methyl-3-oxopropanoate + L-Alanine (R02050, EC 2.6.1.40). Catalysed by alanine-glyoxylate transaminase / (R)-3-amino-2-methylpropionate-pyruvate transaminase: 106463086.
* 2-Methyl-3-oxopropanoate => Propanoyl-CoA. 2-Methyl-3-oxopropanoate + CoA + NAD+ <=> Propanoyl-CoA + CO2 + NADH + H+ (R00922, EC 1.2.1.27). Catalysed by malonate-semialdehyde dehydrogenase (acetylating) / methylmalonate-semialdehyde dehydrogenase: 106477643.
* L-Isoleucine <=> (S)-3-Methyl-2-oxopentanoic acid. L-Isoleucine + 2-Oxoglutarate <=> (S)-3-Methyl-2-oxopentanoic acid + L-Glutamate (R02199, EC 2.6.1.42). Catalysed by branched-chain amino acid aminotransferase: Bcat.
* L-3-Aminoisobutanoate <=> (S)-Methylmalonate semialdehyde. L-3-Aminoisobutanoate + 2-Oxoglutarate <=> (S)-Methylmalonate semialdehyde + L-Glutamate (R04188, EC 2.6.1.22). Catalysed by 4-aminobutyrate aminotransferase / (S)-3-amino-2-methylpropionate transaminase: Gabat (106468547).

## Modules complete in this genome
* Leucine degradation, leucine => acetoacetate + acetyl-CoA (M00036)
* Propanoyl-CoA metabolism, propanoyl-CoA => succinyl-CoA (M00741)
